L-isoleucine biosynthesis in Streptococcus gwangjuensis

Class: Amino-acid biosynthesis. Proteins placed by automatic annotation (unreviewed entries).

Sub-pathway: 2-oxobutanoate from L-threonine
Step 1 of 1: threonine ammonia-lyase (EC 4.3.1.19). Genes: ilvA (D7D53_00485, A0A387AYB7)
  L-threonine = 2-oxobutanoate + NH4(+) [RHEA:22108]

Sub-pathway: L-isoleucine from 2-oxobutanoate
Step 1 of 4: acetolactate synthase (EC 2.2.1.6). Genes: D7D53_00470 (A0A387AVQ8), ilvN (D7D53_00475, A0A387B191)
  2 pyruvate + H(+) = (2S)-2-acetolactate + CO2 [RHEA:25249]
Step 2 of 4: ketol-acid reductoisomerase (NADP(+)) (EC 1.1.1.86); ketol-acid reductoisomerase [NAD(P)(+)] (EC 1.1.1.383). Genes: ilvC (D7D53_00480, A0A387B219)
  (2R)-2,3-dihydroxy-3-methylbutanoate + NADP(+) = (2S)-2-acetolactate + NADPH + H(+) [RHEA:22068]
  (2R,3R)-2,3-dihydroxy-3-methylpentanoate + NADP(+) = (S)-2-ethyl-2-hydroxy-3-oxobutanoate + NADPH + H(+) [RHEA:13493]
Step 3 of 4: dihydroxy-acid dehydratase (EC 4.2.1.9). Genes: ilvD (D7D53_08475, A0A387AZ77)
  (2R,3R)-2,3-dihydroxy-3-methylpentanoate = (S)-3-methyl-2-oxopentanoate + H2O [RHEA:27694]
  (2R)-2,3-dihydroxy-3-methylbutanoate = 3-methyl-2-oxobutanoate + H2O [RHEA:24809]
Step 4 of 4: branched-chain-amino-acid transaminase (EC 2.6.1.42). Genes: D7D53_02865 (A0A387B2J4)
  L-valine + 2-oxoglutarate = 3-methyl-2-oxobutanoate + L-glutamate [RHEA:24813]
  L-leucine + 2-oxoglutarate = 4-methyl-2-oxopentanoate + L-glutamate [RHEA:18321]
  L-isoleucine + 2-oxoglutarate = (S)-3-methyl-2-oxopentanoate + L-glutamate [RHEA:24801]
